Pathway: Pantothenate and CoA biosynthesis - Termitidicoccus mucosus
KEGG pathway tmv00770
Organism: Termitidicoccus mucosus (Prokaryotes > Bacteria > Verrucomicrobiota > Termitidicoccus)
The steps and any description are KEGG's general ones. This genome's genes are matched to them by orthology.
Class: Metabolism > Metabolism of cofactors and vitamins

Pantothenate biosynthesis, valine/L-aspartate => pantothenate (module M00119, complete in this genome):
Step 1: L-Valine <=> 3-Methyl-2-oxobutanoic acid. L-Valine + 2-Oxoglutarate <=> 3-Methyl-2-oxobutanoic acid + L-Glutamate (R01214, EC 2.6.1.42). Catalysed by branched-chain amino acid aminotransferase: ilvE (OH491_02480), OH491_14615.
Step 2: 3-Methyl-2-oxobutanoic acid => 2-Dehydropantoate. 5,10-Methylenetetrahydrofolate + 3-Methyl-2-oxobutanoic acid + H2O <=> Tetrahydrofolate + 2-Dehydropantoate (R01226, EC 2.1.2.11). Catalysed by 3-methyl-2-oxobutanoate hydroxymethyltransferase: panB (OH491_14910).
Step 3: 2-Dehydropantoate <=> (R)-Pantoate. (R)-Pantoate + NADP+ <=> 2-Dehydropantoate + NADPH + H+ (R02472, EC 1.1.1.169). Catalysed by 2-dehydropantoate 2-reductase: OH491_11620.
Step 4: New starting compound: L-Aspartate => beta-Alanine. L-Aspartate <=> beta-Alanine + CO2 (R00489, EC 4.1.1.11). Catalysed by aspartate 1-decarboxylase: OH491_00805.
Step 5: (R)-Pantoate + beta-Alanine => Pantothenate. ATP + (R)-Pantoate + beta-Alanine <=> AMP + Diphosphate + Pantothenate (R02473, EC 6.3.2.1). Catalysed by pantoate--beta-alanine ligase: panC (OH491_02590).

Coenzyme A biosynthesis, pantothenate => CoA (module M00120, complete in this genome):
Step 1: Pantothenate => D-4'-Phosphopantothenate. ATP + Pantothenate <=> ADP + D-4'-Phosphopantothenate (R03018, EC 2.7.1.33). Catalysed by type III pantothenate kinase: OH491_00405.
Step 2: D-4'-Phosphopantothenate => (R)-4'-Phosphopantothenoyl-L-cysteine. CTP + D-4'-Phosphopantothenate + L-Cysteine <=> CMP + Diphosphate + (R)-4'-Phosphopantothenoyl-L-cysteine (R04231, EC 6.3.2.5). Catalysed by phosphopantothenoylcysteine decarboxylase / phosphopantothenate---cysteine ligase: OH491_00440.
Step 3: (R)-4'-Phosphopantothenoyl-L-cysteine => Pantetheine 4'-phosphate. (R)-4'-Phosphopantothenoyl-L-cysteine <=> Pantetheine 4'-phosphate + CO2 (R03269, EC 4.1.1.36). Catalysed by phosphopantothenoylcysteine decarboxylase / phosphopantothenate---cysteine ligase: OH491_00440.
Step 4: Pantetheine 4'-phosphate <=> Dephospho-CoA. ATP + Pantetheine 4'-phosphate <=> Diphosphate + Dephospho-CoA (R03035, EC 2.7.7.3). Catalysed by pantetheine-phosphate adenylyltransferase: coaD (OH491_09625).
Step 5: Dephospho-CoA => CoA. ATP + Dephospho-CoA <=> ADP + CoA (R00130, EC 2.7.1.24). Catalysed by dephospho-CoA kinase: coaE (OH491_09090).

Further reactions:
CoA + Apo-[acyl-carrier protein] => Acyl-carrier protein + Adenosine 3',5'-bisphosphate. CoA + Apo-[acyl-carrier protein] <=> Adenosine 3',5'-bisphosphate + Acyl-carrier protein (R01625, EC 2.7.8.7). Catalysed by holo-[acyl-carrier protein] synthase: acpS (OH491_05595).
Acyl-carrier protein => Pantetheine 4'-phosphate + Apo-[acyl-carrier protein]. Acyl-carrier protein + H2O <=> Pantetheine 4'-phosphate + Apo-[acyl-carrier protein] (R01623, EC 3.1.4.14). Catalysed by acyl carrier protein phosphodiesterase: OH491_11710.
Pyruvate => (S)-2-Acetolactate. (S)-2-Acetolactate + CO2 <=> 2 Pyruvate (R00226, EC 2.2.1.6). Catalysed by acetolactate synthase I/II/III large subunit: ilvB (OH491_07040), ilvB (OH491_07050), OH491_16015; acetolactate synthase I/III small subunit: OH491_07045, ilvN (OH491_08955).
(S)-2-Acetolactate => (R)-2,3-Dihydroxy-3-methylbutanoate. (R)-2,3-Dihydroxy-3-methylbutanoate + NADP+ <=> (S)-2-Acetolactate + NADPH + H+ (R04439, EC 1.1.1.86). Catalysed by ketol-acid reductoisomerase: ilvC (OH491_08950).
(R)-2,3-Dihydroxy-3-methylbutanoate => 3-Methyl-2-oxobutanoic acid. (R)-2,3-Dihydroxy-3-methylbutanoate <=> 3-Methyl-2-oxobutanoic acid + H2O (R04441, EC 4.2.1.9). Catalysed by dihydroxy-acid dehydratase: OH491_03425, ilvD (OH491_08095), ilvD (OH491_18950).
Pantetheine => Pantetheine 4'-phosphate. ATP + Pantetheine <=> ADP + Pantetheine 4'-phosphate (R02971, EC 2.7.1.33). Catalysed by type III pantothenate kinase: OH491_00405.
N-((R)-Pantothenoyl)-L-cysteine => (R)-4'-Phosphopantothenoyl-L-cysteine. ATP + N-((R)-Pantothenoyl)-L-cysteine <=> ADP + (R)-4'-Phosphopantothenoyl-L-cysteine (R04391, EC 2.7.1.33). Catalysed by type III pantothenate kinase: OH491_00405.

Modules complete in this genome:
Valine/isoleucine biosynthesis, pyruvate => valine / 2-oxobutanoate => isoleucine (M00019)
Pantothenate biosynthesis, valine/L-aspartate => pantothenate (M00119)
Coenzyme A biosynthesis, pantothenate => CoA (M00120)
